IMP biosynthesis via salvage pathway in Thermogemmata fonticola

Class: Purine metabolism. Proteins placed by automatic annotation (unreviewed entries).

Sub-pathway: IMP from hypoxanthine
Step 1 of 1: hypoxanthine phosphoribosyltransferase (EC 2.4.2.8). Genes: hpt (H0921_05855, A0A7V8VD79)
  IMP + diphosphate = hypoxanthine + 5-phospho-alpha-D-ribose 1-diphosphate [RHEA:17973]
  GMP + diphosphate = guanine + 5-phospho-alpha-D-ribose 1-diphosphate [RHEA:25424]
